Alanine and Aspartate Metabolism in Neomicrococcus aestuarii B18
Subsystem of EMBL GEMs Neomicrococcus aestuarii B18, a genome-scale metabolic model of Neomicrococcus aestuarii B18. It holds 5 reactions and 6 genes.
The model file names no subsystems; reactions are grouped by the subsystem or pathway that their identifiers have in BiGG, VMH, KEGG or MetaCyc, so a group may be only a fragment of its pathway.

- L-Alanine <=> D-Alanine in the cytosol. Alanine racemase (EC 5.1.1.1), encoded by WP_084637373.1.
- 2-Oxoglutarate + L-Alanine <=> L-Glutamate + Pyruvate in the cytosol. L-alanine transaminase (EC 2.6.1.2), encoded by WP_071895024.1.
- 2-Oxoglutarate + L-Aspartate <=> L-Glutamate + Oxaloacetate in the cytosol. Aspartate transaminase (EC 2.6.1.1), encoded by WP_071894578.1 or WP_071894949.1 or WP_071895024.1.
- 4-Phospho-L-aspartate + H+ + Nicotinamide adenine dinucleotide phosphate - reduced => L-Aspartate 4-semialdehyde + Nicotinamide adenine dinucleotide phosphate + Phosphate in the cytosol. Aspartate semialdehyde dehydrogenase  irreversible (EC 1.2.1.11), encoded by WP_071894931.1.
- L-Aspartate + H2O + O2 => Hydrogen peroxide + Ammonium + Oxaloacetate in the cytosol. L-aspartate oxidase (EC 1.4.3.2), encoded by WP_071894549.1.